One subsystem of Gut microbiome atlas model msp_1859, a genome-scale metabolic model of unclassified Alistipes (metagenomic species pangenome msp_1859): 21 reactions.
The model file names no subsystems; reactions are grouped by the subsystem or pathway that their identifiers have in BiGG, VMH, KEGG or MetaCyc, so a group may be only a fragment of its pathway.

- 2 5-Aminolevulinate -> 2 H2O + H+ + Porphobilinogen in the cytosol. 5-Aminolevulinate hydro-lyase(adding 5-aminolevulinate and (EC 4.2.1.24), no gene assigned.
- H2O + 4 Porphobilinogen -> 4 NH3 + Hydroxymethylbilane in the cytosol. Porphobilinogen ammonia-lyase (polymerizing) (EC 2.5.1.61, 4.3.1.8), no gene assigned.
- Hydroxymethylbilane <-> H2O + UroporphyrinogenIII in the cytosol. Hydroxymethylbilane hydro-lyase(cyclizing) (EC 4.2.1.75), no gene assigned.
- O2 + 4 H+ + 4 Fe2+ -> 2 H2O + 4 fe3 in the cytosol. Fe(II):oxygen oxidoreductase (EC 1.16.3.1), no gene assigned.
- Protoporphyrin + Fe2+ -> Heme + 2 H+ in the cytosol. Protoporphyrin ferro-lyase (EC 4.99.1.1), no gene assigned.
- 5-Aminolevulinate <-> L-Glutamate1-semialdehyde in the cytosol. (S)-4-Amino-5-oxopentanoate 4,5-aminomutase (EC 5.4.3.8), no gene assigned.
- NADPH + H+ + L-Glutamyl-tRNA-Glu <-> NADP + L-Glutamate1-semialdehyde + tRNA-Glu in the cytosol. L-glutamate-semialdehyde: NADP+ (EC 1.2.1.70), no gene assigned.
- ATP + L-Glutamate + H+ + tRNA-Glu -> PPi + AMP + L-Glutamyl-tRNA-Glu in the cytosol. L-Glutamate:tRNA(Glu) ligase (AMP-forming) (EC 6.1.1.17, 6.1.1.24), no gene assigned.
- 2 H+ + 2 UDPglucuronate + Bilirubin -> 2 UDP + Bilirubin-bisglucuronoside in the cytosol. UDPglucuronate beta-D-glucuronosyltransferase(acceptor-unspecific) (EC 2.4.1.17), no gene assigned.
- Nicotinate ribonucleotide + Dimethylbenzimidazole <-> H+ + Niacin + alpha-Ribazole 5'-phosphate in the cytosol. Nicotinate-nucleotide:dimethylbenzimidazole (EC 2.4.2.21), no gene assigned.
- H2O + alpha-Ribazole 5'-phosphate -> Phosphate + H+ + alpha-Ribazole in the cytosol. alpha-ribazole 5-phosphate phosphatase (EC 3.1.3.73), no gene assigned.
- S-Adenosyl-L-methionine + Precorrin 4 <-> S-Adenosyl-homocysteine + H+ + Precorrin 5 in the cytosol. S-adenosyl-L-methionine:precorrin-4 C11 methyltransferase (EC 2.1.1.133), no gene assigned.
- S-Adenosyl-L-methionine + Cobalt-precorrin 4 <-> S-Adenosyl-homocysteine + Cobalt-precorrin 5 in the cytosol. cobalt-precorrin-4 methyltransferase (EC 2.1.1.133), no gene assigned.
- ADP + H+ + Adenosyl cobinamide phosphate -> ATP + Adenosyl cobinamide in the cytosol. Adenosyl cobinamide kinase (EC 2.7.1.156), no gene assigned.
- Triphosphate + Adenosyl cobinamide -> ATP + Cobinamide in the cytosol. ATP:cobinamide Cobeta-adenosyltransferase (EC 2.5.1.17), no gene assigned.
- GTP + H+ + Adenosyl cobinamide phosphate <-> PPi + Adenosylcobinamide-GDP in the cytosol. Adenosyl cobinamide phosphate guanyltransferase (EC 2.7.7.62), no gene assigned.
- H+ + L-Threonine phosphate -> CO2 + (R)-1-Aminopropan-2-yl phosphate in the cytosol. L-threonine-O-3-phosphate carboxy-lyase (EC 4.1.1.81), no gene assigned.
- GDP + H+ + Adenosyl cobinamide phosphate -> GTP + Adenosyl cobinamide in the cytosol. rxn04413 (EC 2.7.1.156), no gene assigned.
- 2 S-Adenosyl-L-methionine + CoproporphyrinogenIII <-> 2 CO2 + 2 L-Methionine + ProtoporphyrinogenIX + 2 5'-Deoxyadenosine in the cytosol. coproporphyrinogen-III:S-adenosyl-L-methionine (EC 1.3.99.22), no gene assigned.
- ATP + Cbl <-> Calomide + Triphosphate in the cytosol. cob(I)alamin adenosyltransferase (EC 2.5.1.17), no gene assigned.
- Triphosphate + Adenosyl cobyrinate diamide -> ATP + Cob(I)yrinate diamide in the cytosol. ATP:cob(I)yrinic acid-a,c-diamide Cobeta-adenosyltransferase (EC 2.5.1.17), no gene assigned.

Subsystem: Porphyrin and chlorophyll metabolism